A KEGG organism pathway
Organism: Ensifer aridi (Prokaryotes > Bacteria > Alphaproteobacteria > Ensifer)
Genes are placed on KEGG's reference pathway by orthology. The organism may not use every step.
Only part of this genome's gene assignments is listed here.

[Genes]
- rpoB (ACEP9W_07140): DNA-directed RNA polymerase subunit beta [K03043; EC 2.7.7.6]
- rpoC (ACEP9W_07135): DNA-directed RNA polymerase subunit beta' [K03046; EC 2.7.7.6]
- rpoZ (ACEP9W_08610): DNA-directed RNA polymerase subunit omega [K03060; EC 2.7.7.6]

Name of this pathway: RNA polymerase - Ensifer aridi
KEGG pathway eaw03020
Class: Genetic Information Processing > Transcription
